Polypeptide chain elongation in Pseudoduganella guangdongensis

Class: Protein biosynthesis. Proteins placed by automatic annotation (unreviewed entries).

Other members. Genes: efp (GTP41_13600, A0A6N9HHN8)
